Fatty acid biosynthesis in Thinocorus orbignyianus

Class: Lipid metabolism. Proteins placed by automatic annotation (unreviewed entries).

Member: 3-hydroxyacyl-[acyl-carrier-protein] dehydratase (EC 4.2.1.59); 3-oxoacyl-[acyl-carrier-protein] reductase (EC 1.1.1.100); beta-ketoacyl-[acyl-carrier-protein] synthase I (EC 2.3.1.41); [acyl-carrier-protein] S-malonyltransferase (EC 2.3.1.39); enoyl-[acyl-carrier-protein] reductase (NADPH, Re-specific) (EC 1.3.1.39); enoyl-[acyl-carrier-protein] reductase (EC 1.3.1.104); oleoyl-[acyl-carrier-protein] hydrolase (EC 3.1.2.14); [acyl-carrier-protein] S-acetyltransferase (EC 2.3.1.38). Genes: Fasn (THIORB_R14924, A0A7L1X6K3)
  a (3R)-hydroxyacyl-[ACP] = a (2E)-enoyl-[ACP] + H2O [RHEA:13097]
  (3R)-hydroxydecanoyl-[ACP] = (2E)-decenoyl-[ACP] + H2O [RHEA:41860]
  a (3R)-hydroxyacyl-[ACP] + NADP(+) = a 3-oxoacyl-[ACP] + NADPH + H(+) [RHEA:17397]
  a fatty acyl-[ACP] + malonyl-[ACP] + H(+) = a 3-oxoacyl-[ACP] + holo-[ACP] + CO2 [RHEA:22836]
  holo-[ACP] + malonyl-CoA = malonyl-[ACP] + CoA [RHEA:41792]
  dodecanoyl-[ACP] + malonyl-[ACP] + H(+) = 3-oxotetradecanoyl-[ACP] + holo-[ACP] + CO2 [RHEA:41884]
  tetradecanoyl-[ACP] + malonyl-[ACP] + H(+) = 3-oxohexadecanoyl-[ACP] + holo-[ACP] + CO2 [RHEA:41900]
  hexanoyl-[ACP] + malonyl-[ACP] + H(+) = 3-oxooctanoyl-[ACP] + holo-[ACP] + CO2 [RHEA:41836]
  decanoyl-[ACP] + malonyl-[ACP] + H(+) = 3-oxododecanoyl-[ACP] + holo-[ACP] + CO2 [RHEA:41868]
  octanoyl-[ACP] + malonyl-[ACP] + H(+) = 3-oxodecanoyl-[ACP] + holo-[ACP] + CO2 [RHEA:41852]
  butanoyl-[ACP] + malonyl-[ACP] + H(+) = 3-oxohexanoyl-[ACP] + holo-[ACP] + CO2 [RHEA:41820]
  a 2,3-saturated acyl-[ACP] + NADP(+) = a (2E)-enoyl-[ACP] + NADPH + H(+) [RHEA:22564]
  (3R)-hydroxyhexadecanoyl-[ACP] = (2E)-hexadecenoyl-[ACP] + H2O [RHEA:41908]
  (3R)-hydroxydodecanoyl-[ACP] = (2E)-dodecenoyl-[ACP] + H2O [RHEA:41876]
  3-oxohexadecanoyl-[ACP] + NADPH + H(+) = (3R)-hydroxyhexadecanoyl-[ACP] + NADP(+) [RHEA:41904]
  (3R)-hydroxyoctanoyl-[ACP] = (2E)-octenoyl-[ACP] + H2O [RHEA:41844]
  3-oxobutanoyl-[ACP] + NADPH + H(+) = (3R)-hydroxybutanoyl-[ACP] + NADP(+) [RHEA:41804]
  (3R)-hydroxyhexanoyl-[ACP] = (2E)-hexenoyl-[ACP] + H2O [RHEA:41828]
  3-oxodecanoyl-[ACP] + NADPH + H(+) = (3R)-hydroxydecanoyl-[ACP] + NADP(+) [RHEA:41856]
  3-oxohexanoyl-[ACP] + NADPH + H(+) = (3R)-hydroxyhexanoyl-[ACP] + NADP(+) [RHEA:41824]
  hexadecanoyl-[ACP] + malonyl-[ACP] + H(+) = 3-oxooctadecanoyl-[ACP] + holo-[ACP] + CO2 [RHEA:41916]
  (3R)-hydroxybutanoyl-[ACP] = (2E)-butenoyl-[ACP] + H2O [RHEA:41808]
  (3R)-hydroxytetradecanoyl-[ACP] = (2E)-tetradecenoyl-[ACP] + H2O [RHEA:41892]
  (2E)-butenoyl-[ACP] + NADPH + H(+) = butanoyl-[ACP] + NADP(+) [RHEA:41812]
  3-oxooctanoyl-[ACP] + NADPH + H(+) = (3R)-hydroxyoctanoyl-[ACP] + NADP(+) [RHEA:41840]
  (2E)-decenoyl-[ACP] + NADPH + H(+) = decanoyl-[ACP] + NADP(+) [RHEA:41864]
  (2E)-dodecenoyl-[ACP] + NADPH + H(+) = dodecanoyl-[ACP] + NADP(+) [RHEA:41880]
  acetyl-[ACP] + malonyl-[ACP] + H(+) = 3-oxobutanoyl-[ACP] + holo-[ACP] + CO2 [RHEA:41800]
  3-oxotetradecanoyl-[ACP] + NADPH + H(+) = (3R)-hydroxytetradecanoyl-[ACP] + NADP(+) [RHEA:41888]
  (2E)-tetradecenoyl-[ACP] + NADPH + H(+) = tetradecanoyl-[ACP] + NADP(+) [RHEA:41896]
  hexadecanoyl-[ACP] + H2O = hexadecanoate + holo-[ACP] + H(+) [RHEA:41932]
  (2E)-octadecenoyl-[ACP] + NADPH + H(+) = octadecanoyl-[ACP] + NADP(+) [RHEA:41928]
  3-oxooctadecanoyl-[ACP] + NADPH + H(+) = (3R)-hydroxyoctadecanoyl-[ACP] + NADP(+) [RHEA:41920]
  3-oxododecanoyl-[ACP] + NADPH + H(+) = (3R)-hydroxydodecanoyl-[ACP] + NADP(+) [RHEA:41872]
  holo-[ACP] + acetyl-CoA = acetyl-[ACP] + CoA [RHEA:41788]
  (2E)-octenoyl-[ACP] + NADPH + H(+) = octanoyl-[ACP] + NADP(+) [RHEA:41848]
  (3R)-hydroxyoctadecanoyl-[ACP] = (2E)-octadecenoyl-[ACP] + H2O [RHEA:41924]
  (2E)-hexenoyl-[ACP] + NADPH + H(+) = hexanoyl-[ACP] + NADP(+) [RHEA:41832]
  (2E)-hexadecenoyl-[ACP] + NADPH + H(+) = hexadecanoyl-[ACP] + NADP(+) [RHEA:41912]
  tetradecanoyl-[ACP] + H2O = tetradecanoate + holo-[ACP] + H(+) [RHEA:30123]
Member: [acyl-carrier-protein] S-malonyltransferase (EC 2.3.1.39). Genes: Patk (THIORB_R13111, A0A7L1Y131)
  holo-[ACP] + malonyl-CoA = malonyl-[ACP] + CoA [RHEA:41792]
Member: very-long-chain (3R)-3-hydroxyacyl-CoA dehydratase (EC 4.2.1.134). Genes: Hacd1 (THIORB_R00868, A0A7L1X7P7), Hacd2 (THIORB_R01854, A0A7L1XDQ3), Hacd4 (THIORB_R08570, A0A7L1XIE5)
  a very-long-chain (3R)-3-hydroxyacyl-CoA = a very-long-chain (2E)-enoyl-CoA + H2O [RHEA:45812]
  (3R)-hydroxyhexadecanoyl-CoA = (2E)-hexadecenoyl-CoA + H2O [RHEA:39159]
